One subsystem of Path2Models BMID000000140990, a genome-scale metabolic model of Rickettsia philipii (strain 364D): 3 reactions and 1 gene.
The model assigns no subsystems; reactions are grouped by the KEGG pathway of their KEGG reaction, so a group may be only a fragment of its pathway. Arrows are two-way because the pipeline did not curate directions.

1. L-Valine:2-oxoglutarate aminotransferase, EC 2.6.1.42, 2.6.1.6
   3-methyl-2-oxobutanoate + L-glutamate <-> L-valine zwitterion + 2-oxoglutarate  (intracellular)
   Genes: RSA_03290

2. L-Isoleucine:2-oxoglutarate aminotransferase, EC 2.6.1.42, 2.6.1.67
   2-oxoglutarate + L-isoleucine zwitterion <-> (S)-3-methyl-2-oxovalerate + L-glutamate  (intracellular)
   Genes: RSA_03290

3. L-Leucine:2-oxoglutarate aminotransferase, EC 2.6.1.42, 2.6.1.6, 2.6.1.67
   4-methyl-2-oxopentanoate + L-glutamate <-> L-leucine zwitterion + 2-oxoglutarate  (intracellular)
   Genes: RSA_03290

Subsystem: Glucosinolate biosynthesis